Organism: Winkia neuii BV029A5. Proteins placed by automatic annotation (unreviewed entries).

Other members. Genes: HMPREF9240_00283 (K0Z789)

Pathway: trehalose biosynthesis (glycan biosynthesis) in Winkia neuii BV029A5.
